Organism: Rattus norvegicus (translated from human by orthology)
Evidence: text mining, prediction, high-throughput screens or automatic expansion of pathway diagrams; not curated as such by hand

Text-mined or predicted regulation:
- Fos (Protein c-Fos) induces transcription of [this gene product] [ExTRI; PMID 11842109]
- Jun (Transcription factor Jun) induces transcription of [this gene product] [ExTRI; PMID 11842109]
- Maf induces transcription of [this gene product] [ExTRI; PMID 11842109]
- Mafb (Transcription factor MafB) induces transcription of [this gene product] [ExTRI; PMID 11842109]
- Transcription factors without a cited paper, each regulates transcription of [this gene product]: A0A8I5ZMQ8, Foxa1, Gata3, Tfap2c [PAZAR, DoRothEA confidence D]

Target: Crygd
Identifier: A0A8I5ZXH9